Organism: Paenibacillus xylanivorans. Proteins placed by automatic annotation (unreviewed entries).

Member: acyl phosphate:glycerol-3-phosphate acyltransferase (EC 2.3.1.275). Genes: plsY (AMS66_10065, A0A0M9BQG3)
  an acyl phosphate + sn-glycerol 3-phosphate = a 1-acyl-sn-glycero-3-phosphate + phosphate [RHEA:34075]
Member: phosphate acyltransferase (EC 2.3.1.274). Genes: plsX (AMS66_27310, A0A0M9BJ94)
  a fatty acyl-[ACP] + phosphate = an acyl phosphate + holo-[ACP] [RHEA:42292]

Pathway: phospholipid metabolism (lipid metabolism) in Paenibacillus xylanivorans.
